Tyrosine metabolism in Veillonella atypica ACS 134 V Col7a
Subsystem of AGORA2 Veillonella atypica ACS 134 V Col7a, a genome-scale metabolic model of Veillonella atypica ACS 134 V Col7a, version 2.01. It holds 11 reactions and 15 genes.

reaction | equation | compartment | EC | gene rule | PMID
3, 4-Dihydroxyphenylethyleneglycol:NAD+ Oxidoreductase | 3,4-Dihydroxymandelaldehyde + H+ + NADH ⇌ 3,4-Dihydroxyphenylethyleneglycol + NAD+ | cytosol | 1.1.1.1 | WP_005379607.1 or HMPREF9684_RS01825 | -
Homogentisate oxidase | H+ + homogentisate + O2 ⇌ Gentisate aldehyde + CO2 + H2O | cytosol | - | O3598_RS02665 | -
Aldehyde Oxidase Tyrosine Metabolism | 2,5-dihydroxybenzoate + Hydrogen peroxide + H+ ⇌ Gentisate aldehyde + H2O + O2 | cytosol | 1.2.3.1 | WP_005379528.1 | -
Arogenate dehydrogenase (NAD+) | L-Arogenate + NAD+ ⇌ CO2 + NADH + L-tyrosine | cytosol | 1.3.1.43 | 866778.4.1692_24.peg | -
2-iminoacetate synthase | S-Adenosyl-L-methionine + NADPH + L-tyrosine ⇌ 5-Deoxyadenosine + H+ + Iminoglycine + L-methionine + NADP+ + p-Cresol | cytosol | - | 866778.4.1028.peg | -
Tyrosine Transaminase | 2-Oxoglutarate + L-tyrosine ⇌ 3-(4-hydroxyphenyl)pyruvate + L-glutamate | cytosol | 2.6.1.1, 2.6.1.5, 2.6.1.57, 2.6.1.9 | 866778.4.1370_21.peg or 866778.4.1518_17_20.peg or 866778.4.1518_17_20.peg or 866778.4.80_16_21.peg or 866778.4.80_16_21.peg | -
4-Hydroxyphenylpyruvate:oxygen oxidoreductase (decarboxylating) | 2 3-(4-hydroxyphenyl)pyruvate + O2 → 2 4-hydroxyphenylacetate + 2 CO2 | cytosol | - | WP_005379887.1 | -
prephenate dehydrogenase | NAD+ + Prephenate → 3-(4-hydroxyphenyl)pyruvate + CO2 + NADH | cytosol | 1.3.1.12 | 866778.4.1692_24.peg | -
PrephenateNADP+ oxidoreductase(decarboxylating) | NADP+ + Prephenate → 3-(4-hydroxyphenyl)pyruvate + CO2 + NADPH | cytosol | 1.3.1.13 | HMPREF9684_RS08835 or WP_005381676.1 | -
ATP:[protein]-L-tyrosine O-phosphotransferase (receptor-type) | ATP + H+ + Protein tyrosine ⇌ Protein Tyrosine Phosphate + ADP | cytosol | - | WP_005380485.1 or O3598_RS02965 | -
Catechol O-Methyltransferase | S-Adenosyl-L-methionine + Tyramine → N-methyltyraminium + S-Adenosyl-L-homocysteine + H+ | cytosol | 2.1.1.6 | HMPREF9684_RS00595 | -